Pathway: C5-Branched dibasic acid metabolism - Rhodoferax koreensis
KEGG pathway rhy00660
Organism: Rhodoferax koreensis (Prokaryotes > Bacteria > Betaproteobacteria > Rhodoferax)
Projected from a reference pathway through KEGG orthologs, so not all of it need apply to this organism.
Class: Metabolism > Carbohydrate metabolism

## Isoleucine biosynthesis, pyruvate => 2-oxobutanoate (module M00535, partly present)
1) Pyruvate => (R)-2-Methylmalate. Reaction R07399. No gene is listed for this step.
2) (R)-2-Methylmalate <=> 2-Methylmaleate. (R)-2-Methylmalate <=> 2-Methylmaleate + H2O (R03896, EC 4.2.1.35). Catalysed by 3-isopropylmalate/(R)-2-methylmalate dehydratase large subunit: RD110_07150, RD110_23360; 3-isopropylmalate/(R)-2-methylmalate dehydratase small subunit: RD110_07145, RD110_23355.
3) 2-Methylmaleate <=> D-erythro-3-Methylmalate. 2-Methylmaleate + H2O <=> D-erythro-3-Methylmalate (R03898, EC 4.2.1.35). Catalysed by 3-isopropylmalate/(R)-2-methylmalate dehydratase large subunit: RD110_07150, RD110_23360; 3-isopropylmalate/(R)-2-methylmalate dehydratase small subunit: RD110_07145, RD110_23355.
4) D-erythro-3-Methylmalate <=> 2-Oxobutanoate. 2-Oxobutanoate + CO2 + NADH + H+ <=> D-erythro-3-Methylmalate + NAD+ (R00994, EC 1.1.1.85). Catalysed by 3-isopropylmalate dehydrogenase: RD110_07140.

## Further reactions
* Pyruvate => Parapyruvate. Parapyruvate <=> 2 Pyruvate (R00008, EC 4.1.3.17). Catalysed by 4-hydroxy-4-methyl-2-oxoglutarate aldolase: RD110_16995, RD110_22635, RD110_00780.
* Pyruvate => (S)-2-Acetolactate. (S)-2-Acetolactate + CO2 <=> 2 Pyruvate (R00226, EC 2.2.1.6). Catalysed by acetolactate synthase I/II/III large subunit: RD110_14210, RD110_08400; acetolactate synthase I/III small subunit: RD110_14205.
* Itaconate <=> Itaconyl-CoA. ATP + Itaconate + CoA <=> ADP + Orthophosphate + Itaconyl-CoA (R02404, EC 6.2.1.5). Catalysed by succinyl-CoA synthetase alpha subunit: RD110_26385; succinyl-CoA synthetase beta subunit: RD110_26390.
* Itaconyl-CoA <=> Itaconate. Succinyl-CoA + Itaconate <=> Succinate + Itaconyl-CoA (R02407, EC 2.8.3.-). Catalysed by itaconate CoA-transferase: RD110_23570.
* (S)-2-Methylmalate <=> (3S)-Citramalyl-CoA. Succinyl-CoA + (S)-2-Methylmalate <=> Succinate + (3S)-Citramalyl-CoA (R03154, EC 2.8.3.22). Catalysed by itaconate CoA-transferase: RD110_23570.

## Compounds on the reference map, across all species
Pyruvate; Acetyl-CoA; L-Glutamate; 2-Oxoglutarate; Acetate; Glyoxylate; Propanoyl-CoA; 2-Oxobutanoate; cis-Aconitate; Itaconate; Itaconyl-CoA; 4-Methylene-L-glutamate; (R)-Acetoin; (3S)-Citramalyl-CoA; 4-Methylene-L-glutamine; Mesaconate; 2-Methylmaleate; trans-Aconitate; (R)-2-Methylmalate; (S)-2-Methylmalate; 2-Hydroxyglutarate; Propanoyl phosphate; L-threo-3-Methylaspartate; (S)-2-Acetolactate; L-erythro-3-Methylmalyl-CoA; 2-Methylfumaryl-CoA; L-threo-3-Methylmalate; Methyloxaloacetate; D-threo-3-Methylmalate; D-erythro-3-Methylmalate; Parapyruvate; 4-Hydroxy-4-methylglutamate; 4-Methylene-2-oxoglutarate; 4-Methyl-L-glutamate; 2-Hydroxyparaconate

## Related pathways
* Glycolysis / Gluconeogenesis; Citrate cycle (TCA cycle); Alanine, aspartate and glutamate metabolism; Valine, leucine and isoleucine biosynthesis; Pyruvate metabolism; Propanoate metabolism; Nicotinate and nicotinamide metabolism
